Organism: Homo sapiens
Evidence: text mining, prediction, high-throughput screens or automatic expansion of pathway diagrams; not curated as such by hand

Text-mined or predicted regulation:
Transcription factors without a cited paper, each regulates transcription of [this gene product]: CTCF [PAZAR, DoRothEA confidence D]

Target: PCDHB16
Identifier: Q9NRJ7
Protein name: Protocadherin beta-16